Omega-3 fatty acid metabolism in Haemonchus contortus
Subsystem of Haecon_GEMv0.1 (haecon-GEM), a genome-scale metabolic model of Haemonchus contortus. It holds 51 reactions and 17 genes.

- H+ + linolenoyl-CoA + NADPH + O2 => (6Z,9Z,12Z,15Z)-octadecatetraenoyl-CoA + 2 H2O + NADP+ in the cytosol. MAR02472 (EC 1.14.19.-), encoded by V3C99_010365.
- (6Z,9Z,12Z,15Z)-octadecatetraenoyl-CoA + H+ + malonyl-CoA => 3-keto-eicosa-8,11,14,17-all-cis-tetraenoyl-CoA + CO2 + CoA in the cytosol. MAR02475 (EC 2.3.1.199), encoded by V3C99_007688. PMID 10970790.
- 3(S)-hydroxy-all-cis-8,11,14,17-eicosatetraenoyl-CoA => eicosa-(2E,8Z,11Z,14Z,17Z)-pentaenoyl-CoA + H2O in the cytosol. MAR02480 (EC 4.2.1.134), encoded by V3C99_000500 or V3C99_017723. PMID 10970790.
- eicosa-(2E,8Z,11Z,14Z,17Z)-pentaenoyl-CoA + H+ + NADPH => (8Z,11Z,14Z,17Z)-eicosatetraenoyl-CoA + NADP+ in the cytosol. MAR02482 (EC 1.3.1.93), encoded by V3C99_012046. PMID 10970790.
- (8Z,11Z,14Z,17Z)-eicosatetraenoyl-CoA + H+ + NADPH + O2 => (5Z,8Z,11Z,14Z,17Z)-eicosapentaenoyl-CoA + 2 H2O + NADP+ in the cytosol. MAR02484 (EC 1.14.19.-), encoded by V3C99_010365.
- (5Z,8Z,11Z,14Z,17Z)-eicosapentaenoyl-CoA + H+ + malonyl-CoA => 3-oxo-docosa-7,10,13,16,19-all-cis-pentaenoyl-CoA + CO2 + CoA in the cytosol. MAR02486 (EC 2.3.1.199), encoded by V3C99_007688. PMID 10970790.
- (8Z,11Z,14Z,17Z)-eicosatetraenoyl-CoA + H+ + malonyl-CoA => 3-oxo-docosa-10,13,16,19-all-cis-tetraenoyl-CoA + CO2 + CoA in the cytosol. MAR02515 (EC 2.3.1.199), encoded by V3C99_007688. PMID 10970790.
- 3(S)-hydroxy-docosa-7,10,13,16,19-all-cis-pentaenoyl-CoA => 2-trans-7,10,13,16,19-all-cis-docosahexaenoyl-CoA + H2O in the cytosol. MAR02491 (EC 4.2.1.134), encoded by V3C99_000500 or V3C99_017723. PMID 10970790.
- 2-trans-7,10,13,16,19-all-cis-docosahexaenoyl-CoA + H+ + NADPH => (7Z,10Z,13Z,16Z,19Z)-docosapentaenoyl-CoA + NADP+ in the cytosol. MAR02493 (EC 1.3.1.93), encoded by V3C99_012046. PMID 10970790.
- (7Z,10Z,13Z,16Z,19Z)-docosapentaenoyl-CoA + H+ + NADPH + O2 => (4Z,7Z,10Z,13Z,16Z,19Z)-docosahexaenoyl-CoA + 2 H2O + NADP+ in the cytosol. MAR02495, no gene assigned.
- (7Z,10Z,13Z,16Z,19Z)-docosapentaenoyl-CoA + H+ + malonyl-CoA => CO2 + CoA + 3-oxo-all-cis-6,9,12,15,18-tetracosapentaenoyl-CoA in the cytosol. MAR02497 (EC 2.3.1.199), encoded by V3C99_007688. PMID 10970790.
- 3(S)-hydroxy-tetracosa-9,12,15,18,21-all-cis-pentaenoyl-CoA => 2-trans-9,12,15,18,21-all-cis-tetracosahexaenoyl-CoA + H2O in the cytosol. MAR02501 (EC 4.2.1.134), encoded by V3C99_000500 or V3C99_017723. PMID 10970790.
- 2-trans-9,12,15,18,21-all-cis-tetracosahexaenoyl-CoA + H+ + NADPH => (9Z,12Z,15Z,18Z,21Z)-tetracosapentaenoyl-CoA + NADP+ in the cytosol. MAR02503 (EC 1.3.1.93), encoded by V3C99_012046. PMID 10970790.
- (9Z,12Z,15Z,18Z,21Z)-tetracosapentaenoyl-CoA + H+ + NADH + O2 => (6Z,9Z,12Z,15Z,18Z,21Z)-tetracosahexaenoyl-CoA + 2 H2O + NAD+ in the cytosol. MAR02505 (EC 1.14.19.3), encoded by V3C99_010365.
- (6Z,9Z,12Z,15Z,18Z,21Z)-tetracosahexaenoyl-CoA + FAD => delta2-THA-CoA + FADH2 in the peroxisome. MAR02510 (EC 1.3.3.6), encoded by V3C99_007326 or V3C99_009513. PMID 11734209.
- delta2-THA-CoA + H2O => 3-hydroxy-THA-CoA in the peroxisome. MAR02511 (EC 4.2.1.17), encoded by V3C99_005832 and V3C99_013502. PMID 11734209.
- 3-hydroxy-THA-CoA + NAD+ => 3-keto-THA-CoA + H+ + NADH in the peroxisome. MAR02512 (EC 1.1.1.35, 1.1.1.211), encoded by V3C99_000507 and V3C99_011642. PMID 11734209.
- 3-keto-THA-CoA + CoA => (4Z,7Z,10Z,13Z,16Z,19Z)-docosahexaenoyl-CoA + acetyl-CoA in the peroxisome. (4Z,7Z,10Z,13Z,16Z,19Z)-docosahexaenoyl-CoA:acetyl-CoA C-acyltransferase (EC 2.3.1.16), encoded by V3C99_000507 and V3C99_015297. PMID 11734209.
- 3(S)-hydroxy-docosa-10,13,16,19-all-cis-tetraenoyl-CoA => H2O + trans,cis,cis,cis,cis-2,10,13,16,19-docosapentaenoyl-CoA in the cytosol. MAR02518 (EC 4.2.1.134), encoded by V3C99_000500 or V3C99_017723. PMID 10970790.
- H+ + NADPH + trans,cis,cis,cis,cis-2,10,13,16,19-docosapentaenoyl-CoA => 10,13,16,19-docosatetraenoyl-CoA + NADP+ in the cytosol. MAR02520 (EC 1.3.1.93), encoded by V3C99_012046. PMID 10970790.
- 10,13,16,19-docosatetraenoyl-CoA + H+ + malonyl-CoA => 3-oxo-tetracosa-12,15,18,21-all-cis-tetraenoyl-CoA + CO2 + CoA in the cytosol. MAR02522 (EC 2.3.1.199), encoded by V3C99_007688. PMID 10970790.
- 3(S)-hydroxy-tetracosa-12,15,18,21-all-cis-tetraenoyl-CoA => H2O + trans,cis,cis,cis,cis-2,12,15,18,21-tetracosapentaenoyl-CoA in the cytosol. MAR02526 (EC 4.2.1.134), encoded by V3C99_000500 or V3C99_017723. PMID 10970790.
- H+ + NADPH + trans,cis,cis,cis,cis-2,12,15,18,21-tetracosapentaenoyl-CoA => 12,15,18,21-tetracosatetraenoyl-CoA + NADP+ in the cytosol. MAR02528 (EC 1.3.1.93), encoded by V3C99_012046. PMID 10970790.
- H+ + linolenoyl-CoA + malonyl-CoA => 3-oxoeicosa-cis,cis,cis-11,14,17-trienoyl-CoA + CO2 + CoA in the cytosol. MAR02530 (EC 2.3.1.199), encoded by V3C99_007688. PMID 10970790.
- (3S)-hydroxy-eicosa-cis,cis,cis-11,14,17-trienoyl-CoA => H2O + trans,cis,cis,cis-2,11,14,17-eicosatetraenoyl-CoA in the cytosol. MAR02535 (EC 4.2.1.134), encoded by V3C99_000500 or V3C99_017723. PMID 10970790.
- H+ + NADPH + trans,cis,cis,cis-2,11,14,17-eicosatetraenoyl-CoA => (11Z,14Z,17Z)-eicosatrienoyl-CoA + NADP+ in the cytosol. MAR02537 (EC 1.3.1.93), encoded by V3C99_012046. PMID 10970790.
- (11Z,14Z,17Z)-eicosatrienoyl-CoA + H+ + malonyl-CoA => 3-oxo-docosa-13,16,19-all-cis-trienoyl-CoA + CO2 + CoA in the cytosol. MAR02540 (EC 2.3.1.199), encoded by V3C99_007688. PMID 10970790.
- 3(S)-hydroxy-docosa-13,16,19-all-cis-trienoyl-CoA => H2O + trans,cis,cis,cis-2,13,16,19-docosatetraenoyl-CoA in the cytosol. MAR02542 (EC 4.2.1.134), encoded by V3C99_000500 or V3C99_017723. PMID 10970790.
- H+ + NADPH + trans,cis,cis,cis-2,13,16,19-docosatetraenoyl-CoA => 13,16,19-docosatrienoyl-CoA + NADP+ in the cytosol. MAR02543 (EC 1.3.1.93), encoded by V3C99_012046. PMID 10970790.
- 5(S)-HEPE + H2O <=> 5(S)-HpEPE + 2 H+ in the cytosol. MAR02545, no gene assigned. PMID 6330066.
- 5(S)-HpEPE <=> H2O + leukotriene A5 in the cytosol. MAR02549, no gene assigned. PMID 8847485.
- H2O + leukotriene A5 => 5,12-dihydroxy-(6E)-LTB5 in the cytosol. MAR02550, no gene assigned. PMID 8847485.
- H2O + leukotriene A5 <=> leukotriene B5 in the cytosol. MAR02551 (EC 3.3.2.6), encoded by V3C99_009824. PMID 6330066, 6096400.
- H2O + leukotriene C5 <=> glutamate + leukotriene D5 in the cytosol. MAR02556 (EC 2.3.2.2), encoded by V3C99_005104. PMID 6096400, 6330066.
- 15(S)-HEPE + H2O <=> 15(S)-HpEPE + 2 H+ in the cytosol. MAR02559, no gene assigned. PMID 11034610.
- 15(R)-HEPE + H2O <=> 15(R)-HpEPE + 2 H+ in the cytosol. MAR02560, no gene assigned.
- 15(R)-HpEPE => 15(S)-HpEPE in the cytosol. MAR02558, no gene assigned.
- 5(S),6(S)-epoxy-15(R)-HEPE + H2O => 15-epi-lipoxin B5 in the cytosol. MAR02562 (EC 3.3.2.9, 3.3.2.10), encoded by V3C99_016268. PMID 11034610.
- 5(S),6(S)-epoxy-15(R)-HEPE + H2O => 15-epi-lipoxin A5 in the cytosol. MAR02563 (EC 3.3.2.9, 3.3.2.10), encoded by V3C99_016268. PMID 11034610.
- 15(R)-HEPE + H2O <=> 15(R)-HpEPE + 2 H+ in the nucleus. MAR02567, no gene assigned.
- 15(R)-HEPE + H2O <=> 15(R)-HpEPE + 2 H+ in the endoplasmic reticulum. MAR02571, no gene assigned.
- 5(S),6(S)-epoxy-15(R)-HEPE + H2O => 15-epi-lipoxin A5 in the endoplasmic reticulum. MAR02573 (EC 3.3.2.9, 3.3.2.10), encoded by V3C99_016268. PMID 11034610.
- 5(S),6(S)-epoxy-15(R)-HEPE + H2O => 15-epi-lipoxin B5 in the endoplasmic reticulum. MAR02574 (EC 3.3.2.9, 3.3.2.10), encoded by V3C99_016268. PMID 11034610.
- 15(R)-HEPE + H2O <=> 15(R)-HpEPE + 2 H+ in the peroxisome. MAR02577, no gene assigned.
- 5(S),6(S)-epoxy-15(R)-HEPE + H2O => 15-epi-lipoxin A5 in the peroxisome. MAR02579 (EC 3.3.2.9, 3.3.2.10), encoded by V3C99_016268. PMID 11034610.
- 5(S),6(S)-epoxy-15(R)-HEPE + H2O => 15-epi-lipoxin B5 in the peroxisome. MAR02580 (EC 3.3.2.9, 3.3.2.10), encoded by V3C99_016268. PMID 11034610.
- EPA + H+ + NADPH + 2 O2 => H2O + NADP+ + PGH3 in the cytosol. MAR02581 (EC 1.14.99.1), encoded by V3C99_016534.
- PGH3 <=> prostaglandin E3 in the cytosol. MAR02583 (EC 5.3.99.3), encoded by V3C99_018914. PMID 12234478.
- EPA + H+ + NADPH + 2 O2 => H2O + NADP+ + PGH3 in the nucleus. MAR02582 (EC 1.14.99.1), encoded by V3C99_016534.
- PGH3 <=> prostaglandin E3 in the nucleus. MAR02584 (EC 5.3.99.3), encoded by V3C99_018914. PMID 12234478.
- 5,12,18R-TriHEPE <=> 5,6-epoxy,(18R)-HEPE + H2O in the cytosol. MAR02587, no gene assigned. PMID 11034610.

Genes: V3C99_010365, V3C99_007688, V3C99_000500, V3C99_017723, V3C99_012046, V3C99_007326, V3C99_009513, V3C99_005832, V3C99_013502, V3C99_000507, V3C99_011642, V3C99_015297, V3C99_009824, V3C99_005104, V3C99_016268, V3C99_016534, V3C99_018914